# DNA replication - Thermus sp. CCB_US3_UF1
KEGG pathway thc03030
Organism: Thermus sp. CCB_US3_UF1 (Prokaryotes > Bacteria > Deinococcota > Thermus)
The steps and any description are KEGG's general ones. This genome's genes are matched to them by orthology.
Class: Genetic Information Processing > Replication and repair

A complex network of interacting proteins and enzymes is required for DNA replication. Generally, DNA replication follows a multistep enzymatic pathway. At the DNA replication fork, a DNA helicase (DnaB or MCM complex) precedes the DNA synthetic machinery and unwinds the duplex parental DNA in cooperation with the SSB or RPA. On the leading strand, replication occurs continuously in a 5 to 3 direction, whereas on the lagging strand, DNA replication occurs discontinuously by synthesis and joining of short Okazaki fragments. In prokaryotes, the leading strand replication apparatus consists of a DNA polymerase (pol III core), a sliding clamp (beta), and a clamp loader (gamma delta complex). The DNA primase (DnaG) is needed to form RNA primers. Normally, during replication of the lagging-strand DNA template, an RNA primer is removed either by an RNase H or by the 5 to 3 exonuclease activity of DNA pol I, and the DNA ligase joins the Okazaki fragments. In eukaryotes, three DNA polymerases (alpha, delta, and epsilon) have been identified. DNA primase forms a permanent complex with DNA polymerase alpha. PCNA and RFC function as a clamp and a clamp loader. FEN 1 and RNase H1 remove the RNA from the Okazaki fragments and DNA ligase I joins the DNA.

Genes:
* TCCBUS3UF1_10580: DNA-directed DNA polymerase [K02342; EC 2.7.7.7]
* TCCBUS3UF1_8290: PAS/PAC sensor protein [K02342; EC 2.7.7.7]
* TCCBUS3UF1_420: DNA polymerase III subunit alpha [K02337; EC 2.7.7.7]
* TCCBUS3UF1_3410: DNA polymerase III delta prime subunit [K02343; EC 2.7.7.7]
* TCCBUS3UF1_70: DNA polymerase III holoenzyme tau subunit [K02343; EC 2.7.7.7]
* TCCBUS3UF1_16180: DNA polymerase III, delta subunit [K02340; EC 2.7.7.7]
* TCCBUS3UF1_20: DNA polymerase III, beta chain [K02338; EC 2.7.7.7]
* TCCBUS3UF1_18380: Replicative DNA helicase DnaB [K02314; EC 5.6.2.3]
* TCCBUS3UF1_8030: DNA primase [K02316; EC 2.7.7.101]
* TCCBUS3UF1_20550: Single-stranded DNA-binding protein [K03111]
* TCCBUS3UF1_7040: Ribonuclease H [K03469; EC 3.1.26.4]
* TCCBUS3UF1_2830: Ribonuclease HII [K03470; EC 3.1.26.4]
* TCCBUS3UF1_14310: DNA polymerase I, thermostable [K02335; EC 2.7.7.7]
* TCCBUS3UF1_15930: DNA ligase [K01972; EC 6.5.1.2]
